L-arginine biosynthesis in Bermanella marisrubri

Class: Amino-acid biosynthesis. Proteins placed by automatic annotation (unreviewed entries).

Sub-pathway: N(2)-acetyl-L-ornithine from L-glutamate
Step 1 of 4: amino-acid N-acetyltransferase (EC 2.3.1.1). Genes: argA (RED65_05957, Q1MZH4)
  L-glutamate + acetyl-CoA = N-acetyl-L-glutamate + CoA + H(+) [RHEA:24292]
Step 1 of 4: amino-acid N-acetyltransferase (EC 2.3.1.1); glutamate N-acetyltransferase (EC 2.3.1.35). Genes: argJ (RED65_04885, Q1MZP3)
  L-glutamate + acetyl-CoA = N-acetyl-L-glutamate + CoA + H(+) [RHEA:24292]
  N(2)-acetyl-L-ornithine + L-glutamate = N-acetyl-L-glutamate + L-ornithine [RHEA:15349]
Step 2 of 4: acetylglutamate kinase (EC 2.7.2.8). Genes: argB (RED65_14627, Q1N4C5)
  N-acetyl-L-glutamate + ATP = N-acetyl-L-glutamyl 5-phosphate + ADP [RHEA:14629]
Step 3 of 4: N-acetyl-gamma-glutamyl-phosphate reductase (EC 1.2.1.38). Genes: argC (RED65_11817, Q1MXQ8)
  N-acetyl-L-glutamate 5-semialdehyde + phosphate + NADP(+) = N-acetyl-L-glutamyl 5-phosphate + NADPH + H(+) [RHEA:21588]
Step 4 of 4: acetylornithine transaminase (EC 2.6.1.11). Genes: argD (RED65_04610, Q1MZU8), argD (RED65_00275, Q1N4F8)
  N(2)-acetyl-L-ornithine + 2-oxoglutarate = N-acetyl-L-glutamate 5-semialdehyde + L-glutamate [RHEA:18049]

Sub-pathway: carbamoyl phosphate from bicarbonate
Step 1 of 1: carbamoyl-phosphate synthase (glutamine-hydrolyzing) (EC 6.3.5.5). Genes: carA (RED65_13547, Q1N379)
  hydrogencarbonate + L-glutamine + 2 ATP + H2O = carbamoyl phosphate + L-glutamate + 2 ADP + phosphate + 2 H(+) [RHEA:18633]
  L-glutamine + H2O = L-glutamate + NH4(+) [RHEA:15889]
Step 1 of 1: carbamoyl-phosphate synthase (glutamine-hydrolyzing) (EC 6.3.5.5); carbamoyl-phosphate synthase (ammonia) (EC 6.3.4.16). Genes: carB (RED65_13552, Q1N378)
  hydrogencarbonate + L-glutamine + 2 ATP + H2O = carbamoyl phosphate + L-glutamate + 2 ADP + phosphate + 2 H(+) [RHEA:18633]
  hydrogencarbonate + NH4(+) + 2 ATP = carbamoyl phosphate + 2 ADP + phosphate + 2 H(+) [RHEA:18029]

Sub-pathway: L-arginine from L-ornithine and carbamoyl phosphate
Step 2 of 3: argininosuccinate synthase (EC 6.3.4.5). Genes: argG (RED65_03735, Q1N1D1)
  L-citrulline + L-aspartate + ATP = 2-(N(omega)-L-arginino)succinate + AMP + diphosphate + H(+) [RHEA:10932]
Step 3 of 3: argininosuccinate lyase (EC 4.3.2.1). Genes: argH (RED65_15032, Q1N444)
  2-(N(omega)-L-arginino)succinate = fumarate + L-arginine [RHEA:24020]
